Amino sugar and nucleotide sugar metabolism in unclassified Lachnospiraceae (metagenomic species pangenome msp_1407)
Subsystem of Gut microbiome atlas model msp_1407, a genome-scale metabolic model of unclassified Lachnospiraceae (metagenomic species pangenome msp_1407). It holds 10 reactions.
The model file names no subsystems; reactions are grouped by the subsystem or pathway that their identifiers have in BiGG, VMH, KEGG or MetaCyc, so a group may be only a fragment of its pathway.

1. Hexosaminidase (rxn00016), EC 3.2.1.52
   H2O + Chitobiose -> 2 N-Acetyl-D-glucosamine  (cytosol)

2. N-Acetyl-D-glucosamine-6-phosphate amidohydrolase (rxn01484), EC 3.5.1.25
   H2O + N-Acetyl-D-glucosamine 6-phosphate -> Acetate + D-Glucosamine phosphate  (cytosol)

3. D-Glucosamine-6-phosphate ketol-isomerase(deaminating) (rxn00552), EC 3.5.99.6
   H2O + D-Glucosamine phosphate <-> NH3 + D-fructose-6-phosphate  (cytosol)

4. D-Glucosamine 1-phosphate 1,6-phosphomutase (rxn01485), EC 5.4.2.10, 5.4.2.2
   D-Glucosamine1-phosphate <-> D-Glucosamine phosphate  (cytosol)

5. Acetyl-CoA:D-glucosamine-1-phosphate N-acetyltransferase (rxn03638), EC 2.3.1.157, 2.3.1.4
   Acetyl-CoA + D-Glucosamine1-phosphate -> CoA + H+ + N-Acetyl-D-glucosamine1-phosphate  (cytosol)

6. UTP:N-acetyl-alpha-D-glucosamine-1-phosphate uridylyltransferase (rxn00293), EC 2.7.7.23
   UTP + N-Acetyl-D-glucosamine1-phosphate <-> PPi + UDP-N-acetylglucosamine  (cytosol)

7. Phosphoenolpyruvate:UDP-N-acetyl-D-glucosamine (rxn00461), EC 2.5.1.7
   UDP-N-acetylglucosamine + Phosphoenolpyruvate <-> Phosphate + H+ + UDP-N-acetylglucosamine enolpyruvate  (cytosol)

8. UDP-N-acetylmuramate:NADP+ oxidoreductase (rxn02284), EC 1.1.1.158
   NADH + H+ + UDP-N-acetylglucosamine enolpyruvate -> NAD + UDP-MurNAc  (cytosol)

9. UDP-N-acetylmuramate:NADP+ oxidoreductase (rxn02285), EC 1.1.1.158
   NADPH + H+ + UDP-N-acetylglucosamine enolpyruvate -> NADP + UDP-MurNAc  (cytosol)

10. Protein-N(pai)-phosphohistidine:sugar N(pai)-phosphotransferase (rxn14191), EC 2.7.1.69
   N-Acetylmuramate + Protein N-pros-phosphohistidine <-> Protein histidine + MurNAc 6-phosphate  (cytosol)